# Coenzyme metabolism > FMN/FAD biosynthesis > ribitol kinase

Organism: Solanum tuberosum
Source: MapMan bin assignment (PLAZA 5.0)

Genes assigned to this bin (1):
- LOC102578760 (FGGY carbohydrate kinase domain-containing protein)

Identifier: 7.10.1
Parent bin: Coenzyme metabolism > FMN/FAD biosynthesis
